brassinosteroids inactivation

Organism: Humulus lupulus
Source: HopCyc enzyme list, placed on PMN pathways by enzyme name (computationally predicted pathway/genome database)

Identifier: PWY-6546
Pathway class: Metabolite Inactivation; Metabolic Clusters; Plant Hormone Degradation
Linked pathways: brassinolide -> brassinosteroid biosynthesis II -> brassinosteroid biosynthesis I; castasterone -> brassinosteroid biosynthesis II -> brassinosteroid biosynthesis I
Evidence in the reference record: experimental
References: PMID 14605216, 16214889

Summary (from the reference record of this pathway):
Brassinosteroids (BR) are growth-promoting plant hormones. Brassinolide is the most active BR, whereas 26-hydroxybrassinolide is an inactive hormone [PMID 14605216]. Two CYP450s have been identified in Arabidopsis to inactivate BR, however via different biochemical mechanisms. CYP734A1 (previously called CYP72B1) was shown, biochemically and genetically, to be a C-26 hydroxylase that inactivates BR by converting brassinolide and castasteron to 26-hydroxybrassinolide and 26-hydroxycastasterone, respectively [PMID 14605216]. CYP72C1 is a homolog of CYP734A1. Although metabolite analysis of CYP72C1 over-expression mutant indicated that brassinolide, castasterone, 6-deoxocastasterone, 3-dehydro-6-deoxoteasterone, 6-deoxotyphasterol and typhasterol are all potential substrates of CYP72C1, no corresponding C-26 hydroxylation products was found [PMID 15773851]. The mode of action for CYP72C1 is unclear. In addition to 26-hydroxylation, BR may be inactivated by 23-O-glucosulation. Over-expression of the Arabidopsis UDP-glucosyltransferase UGT73C5 in Arabidopsis plants led to BR-deficient phenotypes. Feeding the UGT73C5-overexpressing plants with castasterone (CS) and brassinolide (BL) caused a two orders of magnitude increase of 23-O-glucosides of CS and BL. The results suggested a role of glucosylation by UGT73C5 in BR homeostasis [PMID 16214889]. A brassinosteroid sulfotransferase activity was also found in Arabidopsis which indicating another possible route of BR-inactivation [PMID 17039368].

Steps:
1. castasterone + 3'-phosphoadenylyl-sulfate => a castasterone-sulfate + adenosine 3',5'-bisphosphate (EC 2.8.2; RXN-10876)
   no enzyme is linked to this step in the database
2. brassinolide + 3'-phosphoadenylyl-sulfate => a brassinolide sulfate + adenosine 3',5'-bisphosphate (EC 2.8.2; RXN-10875)
   no enzyme is linked to this step in the database
3. brassinolide + UDP-α-D-glucose => brassinolide-23-O-glucoside + UDP + H+ (EC 2.4.1; RXNQT-4397)
   no enzyme is linked to this step in the database
4. castasterone + UDP-α-D-glucose => castasterone-23-O-glucoside + UDP + H+ (EC 2.4.1; RXNQT-4398)
   no enzyme is linked to this step in the database
5. brassinolide + dioxygen + a reduced two electron carrier => 26-hydroxybrassinolide + H2O + an oxidized electron carrier (RXN-11541)
   enzyme: brassinolide C-26 hydroxylase, encoded by 000288F.G47, 010741F.G4, 003797F.G18, 004962F.G13, 002216F.G15, 006753F.G1, 011826F.G1, 000288F.G46, 002216F.G2, 004130F.G6, 000085F.G28, 005953F.G9, 004962F.G12, 004600F.G11
6. castasterone + dioxygen + a reduced two electron carrier => 26-hydroxycastasterone + H2O + an oxidized electron carrier (EC 1.14.14; RXN-11540)
   enzyme: castasterone C-26 hydroxylase, encoded by 000288F.G47, 010741F.G4, 003797F.G18, 004962F.G13, 002216F.G15, 006753F.G1, 011826F.G1, 000288F.G46, 002216F.G2, 004130F.G6, 000085F.G28, 005953F.G9, 004962F.G12, 004600F.G11

Genes (14): 000288F.G47, 010741F.G4, 003797F.G18, 004962F.G13, 002216F.G15, 006753F.G1, 011826F.G1, 000288F.G46, 002216F.G2, 004130F.G6, 000085F.G28, 005953F.G9, 004962F.G12, 004600F.G11
